Nitrate reduction (assimilation) in Nesterenkonia xinjiangensis

Class: Nitrogen metabolism. Proteins placed by automatic annotation (unreviewed entries).

Member: assimilatory sulfite reductase (ferredoxin) (EC 1.8.7.1). Genes: HNR09_001949 (A0A7Z0GP74)
  hydrogen sulfide + 6 oxidized [2Fe-2S]-[ferredoxin] + 3 H2O = sulfite + 6 reduced [2Fe-2S]-[ferredoxin] + 7 H(+) [RHEA:23132]
